Organism: Koleobacter methoxysyntrophicus. Proteins placed by automatic annotation (unreviewed entries).

Sub-pathway: D-alanine from L-alanine
Step 1 of 1: alanine racemase (EC 5.1.1.1). Genes: alr1_1 (H0A61_00182, A0A8A0RHY3), alr1_2 (H0A61_02325, A0A8A0RPT1)
  L-alanine = D-alanine [RHEA:20249]

Pathway: D-alanine biosynthesis (amino-acid biosynthesis) in Koleobacter methoxysyntrophicus.
